# One carbon pool by folate - Aquiluna sp. KACHI24
KEGG pathway aqk00670
Organism: Aquiluna sp. KACHI24 (Prokaryotes > Bacteria > Actinomycetota > Aquiluna)
Projected from a reference pathway through KEGG orthologs, so not all of it need apply to this organism.
Only part of this genome's gene assignments is listed here.
Class: Metabolism > Metabolism of cofactors and vitamins

[C1-unit interconversion, prokaryotes (module M00140, partly present)]
Step 1: Tetrahydrofolate <=> 5,10-Methylenetetrahydrofolate. 5,10-Methylenetetrahydrofolate + Glycine + H2O <=> Tetrahydrofolate + L-Serine (R00945, EC 2.1.2.1). Catalysed by glycine hydroxymethyltransferase: glyA1 (AKACHI_02320).
Step 2: 5,10-Methylenetetrahydrofolate <=> 5,10-Methenyltetrahydrofolate. 5,10-Methylenetetrahydrofolate + NADP+ <=> 5,10-Methenyltetrahydrofolate + NADPH (R01220, EC 1.5.1.5). Catalysed by methylenetetrahydrofolate dehydrogenase (NADP+) / methenyltetrahydrofolate cyclohydrolase: folD (AKACHI_02330).
Step 3: 5,10-Methenyltetrahydrofolate <=> 10-Formyltetrahydrofolate. 5,10-Methenyltetrahydrofolate + H2O <=> 10-Formyltetrahydrofolate + H+ (R01655, EC 3.5.4.9). Catalysed by methylenetetrahydrofolate dehydrogenase (NADP+) / methenyltetrahydrofolate cyclohydrolase: folD.
Step 4: 10-Formyltetrahydrofolate <=> Tetrahydrofolate. Reaction R00943.

[Methionine degradation (module M00035, partly present)]
Step 1: L-Methionine => S-Adenosyl-L-methionine. Orthophosphate + Diphosphate + S-Adenosyl-L-methionine <=> ATP + L-Methionine + H2O (R00177, EC 2.5.1.6). Catalysed by S-adenosylmethionine synthetase: metK (AKACHI_06280).
Step 2: S-Adenosyl-L-methionine => S-Adenosyl-L-homocysteine. S-Adenosyl-L-methionine + DNA cytosine <=> S-Adenosyl-L-homocysteine + 5-Methylcytosine in DNA (R04858, EC 2.1.1.37). Catalysed by DNA (cytosine-5)-methyltransferase 1: AKACHI_12830.
Step 3: S-Adenosyl-L-homocysteine => L-Homocysteine. S-Adenosyl-L-homocysteine + H2O <=> Adenosine + L-Homocysteine (R00192, EC 3.13.2.1). Catalysed by adenosylhomocysteinase: ahcY (AKACHI_02870).
Step 4: L-Serine + L-Homocysteine => L-Cystathionine. Reaction R01290.

[Further reactions]
- Betaine aldehyde => Betaine. Betaine aldehyde + NAD+ + H2O <=> Betaine + NADH + 2 H+ (R02565, EC 1.2.1.8). Catalysed by betaine-aldehyde dehydrogenase: betB (AKACHI_04070).
- Betaine aldehyde => Betaine. Betaine aldehyde + NADP+ + H2O <=> Betaine + NADPH + 2 H+ (R02566, EC 1.2.1.8). Catalysed by betaine-aldehyde dehydrogenase: betB.
- Tetrahydrofolate <=> 5,10-Methylenetetrahydrofolate. [Protein]-S8-aminomethyldihydrolipoyllysine + Tetrahydrofolate <=> Dihydrolipoylprotein + 5,10-Methylenetetrahydrofolate + Ammonia (R04125, EC 2.1.2.10). Catalysed by glycine cleavage system T protein (aminomethyltransferase): gcvT (AKACHI_12600).
- 5,10-Methylenetetrahydrofolate <=> Tetrahydrofolate. 5,10-Methylenetetrahydrofolate + dUMP + NADPH + H+ <=> Tetrahydrofolate + dTMP + NADP+ (R06613, EC 2.1.1.148). Catalysed by thymidylate synthase (FAD): thyX (AKACHI_04390).
- 5,10-Methenyltetrahydrofolate => Folinic acid. Folinic acid <=> 5,10-Methenyltetrahydrofolate + H2O (R02300, EC 2.1.2.10). Catalysed by glycine cleavage system T protein (aminomethyltransferase): gcvT.
- 5,10-Methenyltetrahydrofolate => Tetrahydrofolate. 5'-Phosphoribosylglycinamide + 5,10-Methenyltetrahydrofolate + H2O <=> 5'-Phosphoribosyl-N-formylglycinamide + Tetrahydrofolate (R04326, EC 2.1.2.2). Catalysed by phosphoribosylglycinamide formyltransferase 1: purN (AKACHI_02230).
- 10-Formyltetrahydrofolate => Tetrahydrofolate. 10-Formyltetrahydrofolate + H2O <=> Formate + Tetrahydrofolate (R00944, EC 3.5.1.10). Catalysed by formyltetrahydrofolate deformylase: purU (AKACHI_02310).
- 10-Formyltetrahydrofolate <=> Tetrahydrofolate. 10-Formyltetrahydrofolate + 5'-Phosphoribosylglycinamide <=> Tetrahydrofolate + 5'-Phosphoribosyl-N-formylglycinamide (R04325, EC 2.1.2.2). Catalysed by phosphoribosylglycinamide formyltransferase 1: purN.
- 10-Formyltetrahydrofolate <=> Tetrahydrofolate. 10-Formyltetrahydrofolate + 1-(5'-Phosphoribosyl)-5-amino-4-imidazolecarboxamide <=> Tetrahydrofolate + 1-(5'-Phosphoribosyl)-5-formamido-4-imidazolecarboxamide (R04560, EC 2.1.2.3). Catalysed by phosphoribosylaminoimidazolecarboxamide formyltransferase / IMP cyclohydrolase: purH (AKACHI_02240).

[Other genes on the map]
- gcvP (AKACHI_12620): glycine cleavage system P protein (glycine dehydrogenase) [K00281; EC 1.4.4.2]
- pdhD (AKACHI_06950): dihydrolipoyl dehydrogenase [K00382; EC 1.8.1.4]
- gcvH (AKACHI_12610): glycine cleavage system H protein [K02437]

[Modules complete in this genome]
- Glycine cleavage system (M00621)
